C21-steroid hormone metabolism in Aquila chrysaetos chrysaetos

Class: Lipid metabolism. Proteins placed by automatic annotation (unreviewed entries).

Member: cholesterol monooxygenase (side-chain-cleaving) (EC 1.14.15.6). Genes: ENSACCG00020003410.1 (A0A663DYI4)
  6 reduced [adrenodoxin] + cholesterol + 3 O2 + 6 H(+) = 4-methylpentanal + pregnenolone + 6 oxidized [adrenodoxin] + 4 H2O [RHEA:35739]
